L-valine biosynthesis in Acidiphilium cryptum JF-5

Class: Amino-acid biosynthesis. Proteins placed by automatic annotation (unreviewed entries).

Sub-pathway: L-valine from pyruvate
Step 1 of 4: acetolactate synthase (EC 2.2.1.6). Genes: Acry_2832 (A5G2E0), Acry_2833 (A5G2E1)
  2 pyruvate + H(+) = (2S)-2-acetolactate + CO2 [RHEA:25249]
Step 4 of 4: branched-chain-amino-acid transaminase (EC 2.6.1.42). Genes: ilvE (Acry_0850, A5FWT7)
  L-isoleucine + 2-oxoglutarate = (S)-3-methyl-2-oxopentanoate + L-glutamate [RHEA:24801]
  L-leucine + 2-oxoglutarate = 4-methyl-2-oxopentanoate + L-glutamate [RHEA:18321]
  L-valine + 2-oxoglutarate = 3-methyl-2-oxobutanoate + L-glutamate [RHEA:24813]
